MapMan bin: Lipid metabolism > glycerolipid biosynthesis > phosphatidylcholine > choline homeostasis > phosphocholine phosphatase
Species: Oropetium thomaeum
Database: MapMan bin assignment (PLAZA 5.0)
Identifier: 5.2.5.5.1
Parent bin: Lipid metabolism > glycerolipid biosynthesis > phosphatidylcholine > choline homeostasis

Genes assigned to this bin (4):
Ot_Chr3_gn33625, Ot_Chr3_g26342, Ot_Chr3_g19401, Ot_Chr1_g18947
